Organism: Rattus rattus
Source: Rat Genome Database Pathway Ontology annotations
Evidence codes: ISO sequence orthology

Genes annotated directly (28):
- Abca4 (ATP binding cassette subfamily A member 4): ISO PMID:23701314
- Best1 (bestrophin 1): ISO PMID:23701314
- Clrn1 (clarin 1): ISO PMID:23701314
- Cnga1 (cyclic nucleotide gated channel subunit alpha 1): ISO PMID:23701314
- Cngb1 (cyclic nucleotide gated channel subunit beta 1): ISO PMID:23701314
- Guca1b (guanylate cyclase activator 1B): ISO PMID:23701314
- Lrat (lecithin retinol acyltransferase): ISO PMID:23701314
- Myo7a (myosin VIIA): ISO PMID:20212494
- Nr2e3 (nuclear receptor subfamily 2 group E member 3): ISO PMID:23701314
- Pcdh15 (protocadherin related 15): ISO PMID:20212494
- Pde6a (phosphodiesterase 6A): ISO PMID:23701314
- Pde6b (phosphodiesterase 6B): ISO PMID:23701314
- Pde6g (phosphodiesterase 6G): ISO PMID:23701314
- Prpf31 (pre-mRNA processing factor 31): ISO PMID:23701314
- Prpf8 (pre-mRNA processing factor 8): ISO PMID:23701314
- Prph2 (peripherin 2): ISO PMID:23701314
- Rbp3 (retinol binding protein 3): ISO PMID:23701314
- Rdh12 (retinol dehydrogenase 12): ISO PMID:23701314
- Rho (rhodopsin): ISO PMID:23701314
- Rlbp1 (retinaldehyde binding protein 1): ISO PMID:23701314
- Rp1 (RP1 axonemal microtubule associated): ISO PMID:23701314
- Rpe65 (retinoid isomerohydrolase RPE65): ISO PMID:23701314
- Rpgr: ISO PMID:23701314
- Sag (S-antigen visual arrestin): ISO PMID:23701314
- Tulp1 (TUB like protein 1): ISO PMID:23701314
- Ush1c (USH1 protein network component harmonin): ISO PMID:20212494
- Ush1g (USH1 protein network component sans): ISO PMID:20212494
- Ush2a (usherin): ISO PMID:23701314

Pathway: retinitis pigmentosa pathway
Retinitis pigmentosa (RP) is a common form of photoreceptor degeneration with a varied pattern of inheritance that includes autosomal dominant and recessive and X-linked forms. Mutations in components of the visual phototransduction and visual cycle (retinoid) metabolic pathways have been associated with RP manifestations. Other genes and potential miRNAs also play a role. A fraction of RP patients also have Usher syndrome which in addition to vision loss, also involves hearing loss.
Identifier: PW:0001497
Synonyms: pericentral pigmentary retinopathy pathway
Parent terms: is a sensory system disease pathway
